Organism: Mus musculus (translated from human by orthology)

Regulation collected from pathway and interaction resources:
Foxp3 (Forkhead box protein P3) regulates transcription of [this gene product] [HTRIdb; PMID 20554955]

Target: Cyp2r1
Identifier: Q6VVW9
Protein name: Vitamin D 25-hydroxylase